Organism: Roseinatronobacter S2, genome GCF_029581395.1 (Alphaproteobacteria); 10 of 12 orthologous groups of one pathway present.

- CpaA, Flp/Tad pilus assembly peptidase CpaA/TadV (COG4960): P8S53_RS11680 (WP_277804141.1, 168 aa)
- CpaB, Flp/Tad pilus assembly protein CpaB/RcpC (COG3745): P8S53_RS11635 (WP_277804132.1, 281 aa), P8S53_RS20030 (WP_306417970.1, 230 aa)
- CpaC, Flp/Tad pilus assembly secretin CpaC/RcpA (COG4964): P8S53_RS11640 (WP_277804133.1, 468 aa)
- CpaE, Flp/Tad pilus assembly ATPase CpaE/TadZ, contains N-terminal REC/TadZ_N domain (COG4963): P8S53_RS11650 (WP_277804135.1, 388 aa), P8S53_RS20060 (WP_277807307.1, 393 aa)
- CpaF, Flp/Tad pilus assembly ATPase CpaF/TadA (COG4962): P8S53_RS11655 (WP_277804136.1, 484 aa), P8S53_RS20055 (WP_277807306.1, 508 aa), P8S53_RS20330 (WP_277807544.1, 321 aa)
- Flp, Flp/Tad pilus pilin protein Flp (COG3847): P8S53_RS20065 (WP_277807308.1, 68 aa)
- TadB, Flp/Tad pilus assembly platform protein TadB (COG4965): P8S53_RS11660 (WP_277804137.1, 323 aa), P8S53_RS20050 (WP_277807305.1, 318 aa)
- TadC, Flp/Tad pilus assembly platform protein TadC (COG2064): P8S53_RS11665 (WP_277804138.1, 325 aa), P8S53_RS20045 (WP_277807304.1, 320 aa)
- TadD, Flp/Tad pilus assembly pilotin TadD, contains TPR repeats (COG5010): P8S53_RS11670 (WP_277804139.1, 195 aa), P8S53_RS11675 (WP_277804140.1, 285 aa)
- TadE, Flp/Tad pilus assembly protein TadE/TadG (TadG includes C-terminal von Willebrand factor A (vWFA) domain) (COG4961): P8S53_RS14075 (WP_277804599.1, 437 aa), P8S53_RS14080 (WP_277804600.1, 183 aa), P8S53_RS20040 (WP_277807303.1, 145 aa), P8S53_RS21210 (WP_277807561.1, 166 aa)
Not found in this genome: RcpB (COG6008), TadF (COG6007)

Pathway or system: Flp/Tad pili.
